One subsystem of AGORA2 Intestinibacter bartlettii ERR1022418, a genome-scale metabolic model of Intestinibacter bartlettii ERR1022418, version 2.01: 15 reactions and 19 genes.
Reactions are grouped by the subsystem they have in other AGORA2 strains.

1. aspartate kinase, irreversible
   L-aspartate + ATP → 4-Phospho-L-aspartate + ADP  (cytoplasm)
   Genes: ERR1022418.contigs.RAST.CDS.2384 or ERR1022418.contigs.RAST.CDS.727

2. aspartate-semialdehyde dehydrogenase, EC 1.2.1.11
   L-Aspartate 4-semialdehyde + NADP+ + phosphate ⇌ 4-Phospho-L-aspartate + H+ + NADPH  (cytoplasm)
   Genes: ERR1022418.contigs.RAST.CDS.1517

3. glycine cleavage complex, EC 2.1.2.10
   S-Aminomethyldihydrolipoylprotein + 5,6,7,8-Tetrahydrofolate → Dihydrolipolprotein + 5,10-Methylenetetrahydrofolate + Ammonium  (cytoplasm)
   Genes: ERR1022418.contigs.RAST.CDS.1842 and unknown gene

4. glycine-cleavage complex, EC 1.8.1.4
   Dihydrolipolprotein + NAD+ → H+ + Lipoylprotein + NADH  (cytoplasm)
   Genes: ERR1022418.contigs.RAST.CDS.1848 or (unknown gene and ERR1022418.contigs.RAST.CDS.1842) or (unknown gene and ERR1022418.contigs.RAST.CDS.1842 and unknown gene)

5. homoserine dehydrogenase (NADH), EC 1.1.1.3
   L-homoserine + NAD+ ⇌ L-Aspartate 4-semialdehyde + H+ + NADH  (cytoplasm)
   Genes: ERR1022418.contigs.RAST.CDS.2376 or ERR1022418.contigs.RAST.CDS.386 or ERR1022418.contigs.RAST.CDS.1053

6. homoserine dehydrogenase (NADPH), EC 1.1.1.3
   L-homoserine + NADP+ ⇌ L-Aspartate 4-semialdehyde + H+ + NADPH  (cytoplasm)
   Genes: ERR1022418.contigs.RAST.CDS.1053 or ERR1022418.contigs.RAST.CDS.2376 or ERR1022418.contigs.RAST.CDS.386

7. homoserine kinase, EC 2.7.1.39
   ATP + L-homoserine → ADP + H+ + O-phosphonato-L-homoserine(2-)  (cytoplasm)
   Genes: ERR1022418.contigs.RAST.CDS.2314

8. Threonine Synthase, EC 4.2.3.1
   H2O + O-phosphonato-L-homoserine(2-) → phosphate + L-threonine  (cytoplasm)
   Genes: ERR1022418.contigs.RAST.CDS.2315

9. Threonine aldolase
   L-threonine → Acetaldehyde + Glycine  (cytoplasm)
   Genes: ERR1022418.contigs.RAST.CDS.148

10. L-Threonine Deaminase, EC 4.3.1.19
   L-threonine → 2-Oxobutanoate + Ammonium  (cytoplasm)
   Genes: ERR1022418.contigs.RAST.CDS.559

11. 2-Oxobutanoate Dehydrogenase, Cytosolic
   2-Oxobutanoate + CoA + NAD+ → CO2 + NADH + Propanoyl-CoA  (cytoplasm)

12. 3-Phospho-D-glycerateNAD+ 2-oxidoreductase, EC 1.1.1.95
   3-Phospho-D-glycerate + NAD+ ⇌ 3-phosphonatooxypyruvate(3-) + H+ + NADH  (cytoplasm)
   Genes: ERR1022418.contigs.RAST.CDS.2412 or ERR1022418.contigs.RAST.CDS.2265 or ERR1022418.contigs.RAST.CDS.1663 or ERR1022418.contigs.RAST.CDS.1584

13. Phosphoserine Phosphatase (L-Serine), EC 3.1.3.3
   H2O + O-Phospho-L-serine → phosphate + L-serine  (cytoplasm)
   Genes: ERR1022418.contigs.RAST.CDS.798

14. glycine hydroxymethyltransferase
   L-serine + 5,6,7,8-Tetrahydrofolate → Glycine + H2O + 5,10-Methylenetetrahydrofolate  (cytoplasm)
   Genes: ERR1022418.contigs.RAST.CDS.2149

15. serine-pyruvate aminotransferase, EC 2.6.1.51
   Pyruvate + L-serine ⇌ L-alanine + 3-hydroxypyruvate  (cytoplasm)
   Genes: unknown gene and ERR1022418.contigs.RAST.CDS.1664

Subsystem: Glycine, serine, alanine, and threonine metabolism